Protein neddylation in Nyctereutes procyonoides

Class: Protein modification. Proteins placed by automatic annotation (unreviewed entries).

Other members. Genes: NYPRO_LOCUS17787 (A0A811Z8V2), NYPRO_LOCUS21808 (A0A811ZKV2)
